Organism: Hansschlegelia quercus. Proteins placed by automatic annotation (unreviewed entries).

Sub-pathway: 3-deoxy-D-manno-octulosonate from D-ribulose 5-phosphate
Step 2 of 3: 3-deoxy-8-phosphooctulonate synthase (EC 2.5.1.55). Genes: kdsA (EYR15_04845, A0A4Q9GN71)
  D-arabinose 5-phosphate + phosphoenolpyruvate + H2O = 3-deoxy-alpha-D-manno-2-octulosonate-8-phosphate + phosphate [RHEA:14053]

Pathway: 3-deoxy-D-manno-octulosonate biosynthesis (carbohydrate biosynthesis) in Hansschlegelia quercus.
